FoxO signaling pathway - Nilaparvata lugens (brown planthopper)
KEGG pathway nlu04068
Organism: Nilaparvata lugens (brown planthopper) (Eukaryotes > Animals > Insects > other Insecta)
The steps and any description are KEGG's general ones. This genome's genes are matched to them by orthology.
Class: Environmental Information Processing > Signal transduction

## Interactions and regulation (reference wiring, genes placed by orthology)
babo activates Smox.
ADP activates Lkb1.
Lkb1 activates AMPKalpha/alc/111061083 [PRKAG] and foxo by phosphorylation.
AMPKalpha/alc/111061083 [PRKAG] activates foxo by phosphorylation.
AMP activates Lkb1.
Med activates Smox.
bsk/120348735 [JNK] activates foxo by phosphorylation.
nmo/120355923 [NLK] inhibits foxo by phosphorylation.
111053537 [INS]/111053538 [INS]/111046284 [INS] activates 111047475 [INSR].
111047475 [INSR] activates chico.
chico activates Pi3K92E/Pi3K21B.
Pi3K92E/Pi3K21B activates Phosphatidylinositol-3,4,5-trisphosphate.
Phosphatidylinositol-3,4,5-trisphosphate activates 120350564 [PDPK1]/111059847 [PDPK1].
120350564 [PDPK1]/111059847 [PDPK1] activates 111048096 [IKBKA] and 111057761 [AKT] by phosphorylation.
111057761 [AKT] activates 111048096 [IKBKA] by phosphorylation.
111057761 [AKT] inhibits foxo by phosphorylation.
111048096 [IKBKA] inhibits foxo by phosphorylation.
111048096 [IKBKA] inhibits Pten.
Pten inhibits Phosphatidylinositol-3,4,5-trisphosphate by dephosphorylation.
L-Glutamate activates 111053765 [GRM1].
111053765 [GRM1] binds homer.
homer indirectly activates Pi3K92E/Pi3K21B.
111060080 [CSNK1E] activates foxo by phosphorylation.
111052110 [P38] activates foxo by phosphorylation.
111064258 [CDK2] inhibits foxo by phosphorylation.
Art1 activates foxo by methylation.
Usp7 inhibits foxo.
foxo induces expression of CycB/111055557 [CCNB3], 111044416 [CCND2]/111055176 [CCND2], CycG, polo group (polo, SAK, 111061119 [PLK1], 111051407 [PLK1]), Gadd45, BNIP3, Atg12, Atg8a, 111052534 [katE]/120348960 [katE], 120356137 [SOD2]/111058957 [SOD2], tefu, 111058636 [pckA], G6P, 111062838 [KLF2] and 111046683 [FBXO25_32].
Egfr activates drk.
drk activates Sos/111063372 [SOS].
Sos/111063372 [SOS] activates 111054979 [KRAS]/111057721 [KRAS].
111054979 [KRAS]/111057721 [KRAS] activates 120352284 [BRAF]/111060035 [BRAF].
120352284 [BRAF]/111060035 [BRAF] activates 120353160 [MAP2K1]/111058821 [MAP2K1] by phosphorylation.
120353160 [MAP2K1]/111058821 [MAP2K1] activates 111043261 [ERK] by phosphorylation.
111043261 [ERK] inhibits foxo by phosphorylation.

## Genes
babo (111045734): TGF-beta receptor type-1 [K04674; EC 2.7.11.30]
Med (111051884): mothers against decapentaplegic homolog 4 isoform X1 [K04501]
Smox (111051372): mothers against decapentaplegic homolog 3 [K23605]
Lkb1 (111043217): serine/threonine-protein kinase STK11 [K07298; EC 2.7.11.1]
AMPKalpha (111057138): 5'-AMP-activated protein kinase catalytic subunit alpha-2 [K07198; EC 2.7.11.31]
alc (111064514): 5'-AMP-activated protein kinase subunit beta-1 isoform X1 [K07199]
111061083: 5'-AMP-activated protein kinase subunit gamma-2 isoform X1 [K07200]
nmo (111044309): serine/threonine-protein kinase NLK [K04468; EC 2.7.11.24]
120355923: LOW QUALITY PROTEIN: serine/threonine-protein kinase NLK-like [K04468; EC 2.7.11.24]
111057013: S-phase kinase-associated protein 2 isoform X3 [K03875]
111051827: E3 ubiquitin-protein ligase Mdm2 isoform X1 [K06643; EC 2.3.2.27]
111053021: CREB-binding protein isoform X1 [K04498; EC 2.3.1.48]
111054230: histone acetyltransferase p300 isoform X1 [K04498; EC 2.3.1.48]
Sirt1 (111062070): NAD-dependent protein deacetylase sirtuin-1 [K11411; EC 2.3.1.286]
Usp7 (111048289): ubiquitin carboxyl-terminal hydrolase 7 isoform X1 [K11838; EC 3.4.19.12]
120348735: stress-activated protein kinase JNK-like [K04440; EC 2.7.11.24]
bsk (111047064): stress-activated protein kinase JNK isoform X1 [K04440; EC 2.7.11.24]
111053537: LIRP [K04526]
111053538: uncharacterized protein LOC111053538 [K04526]
111046284: LIRP [K04526]
111047475: insulin receptor [K04527; EC 2.7.10.1]
chico (111053511): insulin receptor substrate 1-B isoform X1 [K16172]
Pi3K92E (111054338): LOW QUALITY PROTEIN: phosphatidylinositol 4,5-bisphosphate 3-kinase catalytic subunit delta isoform [K00922; EC 2.7.1.153]
Pi3K21B (111047698): phosphatidylinositol 3-kinase regulatory subunit alpha isoform X1 [K02649]
120350564: putative 3-phosphoinositide-dependent protein kinase 2 isoform X1 [K06276; EC 2.7.11.1]
111059847: 3-phosphoinositide-dependent protein kinase 1 isoform X1 [K06276; EC 2.7.11.1]
111048096: inhibitor of nuclear factor kappa-B kinase subunit alpha isoform X1 [K04467; EC 2.7.11.10]
Pten (111047065): phosphatidylinositol 3,4,5-trisphosphate 3-phosphatase and dual-specificity protein phosphatase PTEN isoform X1 [K01110; EC 3.1.3.16, 3.1.3.48, 3.1.3.67]
111057761: LOW QUALITY PROTEIN: RAC serine/threonine-protein kinase [K04456; EC 2.7.11.1]
foxo (111057077): forkhead box protein O [K09408]
111053765: metabotropic glutamate receptor 1-like [K04603]
homer (111043999): homer protein homolog 2 [K15010]
111060080: casein kinase I [K08960; EC 2.7.11.1]
Egfr (111048742): epidermal growth factor receptor [K04361; EC 2.7.10.1]
drk (111044882): growth factor receptor-bound protein 2 [K04364]
111063372: uncharacterized protein LOC111063372 isoform X1 [K03099]
Sos (111056735): protein son of sevenless isoform X1 [K03099]
111054979: GTPase HRas [K07827]
111057721: GTPase HRas-like [K07827]
120352284: raf homolog serine/threonine-protein kinase Raf-like [K04365; EC 2.7.11.1]
111060035: raf homolog serine/threonine-protein kinase Raf-like [K04365; EC 2.7.11.1]
120353160: LOW QUALITY PROTEIN: dual specificity mitogen-activated protein kinase kinase dSOR1-like [K04368; EC 2.7.12.2]
111058821: dual specificity mitogen-activated protein kinase kinase dSOR1 isoform X1 [K04368; EC 2.7.12.2]
111043261: LOW QUALITY PROTEIN: mitogen-activated protein kinase 1 [K04371; EC 2.7.11.24]
111052110: mitogen-activated protein kinase p38b isoform X1 [K04441; EC 2.7.11.24]
111064258: cyclin-dependent kinase 2-like [K02206; EC 2.7.11.22]
Art1 (111063265): protein arginine N-methyltransferase 1-like isoform X1 [K11434; EC 2.1.1.319]
111048320: fork head domain transcription factor slp2-like [K09385]
CycB (111052266): G2/mitotic-specific cyclin-B [K21770]
111055557: G2/mitotic-specific cyclin-B3 [K21771]
111044416: G1/S-specific cyclin-D2 [K10151]
111055176: G1/S-specific cyclin-D2 [K10151]
CycG (111056444): cyclin G isoform X1 [K10146]
111061119: serine/threonine-protein kinase PLK1 [K06631; EC 2.7.11.21]
111051407: serine/threonine-protein kinase PLK1 [K06631; EC 2.7.11.21]
polo (111045553): serine/threonine-protein kinase polo [K06631; EC 2.7.11.21]
SAK (111055226): serine/threonine-protein kinase PLK4 isoform X1 [K08863; EC 2.7.11.21]
Gadd45 (111058066): uncharacterized protein LOC111058066 isoform X1 [K04402]
BNIP3 (111056325): BCL2/adenovirus E1B 19 kDa protein-interacting protein 3 isoform X1 [K15464]
Atg12 (111045977): LOW QUALITY PROTEIN: autophagy protein 12-like [K08336]
Atg8a (111047507): gamma-aminobutyric acid receptor-associated protein [K08341]
111052534: catalase isoform X1 [K03781; EC 1.11.1.6]
120348960: LOW QUALITY PROTEIN: catalase-like [K03781; EC 1.11.1.6]
120356137: LOW QUALITY PROTEIN: superoxide dismutase [Mn], mitochondrial-like [K04564; EC 1.15.1.1]
111058957: superoxide dismutase [Mn], mitochondrial isoform X1 [K04564; EC 1.15.1.1]
tefu (111051994): serine-protein kinase ATM isoform X1 [K04728; EC 2.7.11.1]
111058636: phosphoenolpyruvate carboxykinase, cytosolic [GTP] isoform X1 [K01596; EC 4.1.1.32]
G6P (111045224): glucose-6-phosphatase [K01084; EC 3.1.3.9]
111062838: Krueppel-like factor 9 [K17845]
111046683: F-box only protein 25-like [K10305]
